One subsystem of EMBL GEMs Geofilum rubicundum JCM 15548, a genome-scale metabolic model of Geofilum rubicundum JCM 15548: 3 reactions and 2 genes.
The model file names no subsystems; reactions are grouped by the subsystem or pathway that their identifiers have in BiGG, VMH, KEGG or MetaCyc, so a group may be only a fragment of its pathway.

1. DCMP deaminase, EC 3.5.4.12
   DCMP + H+ + H2O <=> DUMP + Ammonium  (cytosol)
   Genes: WP_062124169.1

2. ITP:cytidine 5'-phosphotransferase, EC 2.7.1.48
   Cytidine + ITP => CMP + H+ + IDP  (cytosol)
   Genes: WP_062126851.1

3. Uridine kinase (ITP:Uridine), EC 2.7.1.48
   ITP + Uridine => H+ + IDP + UMP  (cytosol)
   Genes: WP_062126851.1

Genes: WP_062124169.1, WP_062126851.1

Subsystem: Pyrimidine metabolism